# Terpenoid backbone biosynthesis - Lineus longissimus (bootlace worm)
KEGG pathway llon00900
Organism: Lineus longissimus (bootlace worm) (Eukaryotes > Animals > other Protostomes > Ribbon worms)
The steps and any description are KEGG's general ones. This genome's genes are matched to them by orthology.
Class: Metabolism > Metabolism of terpenoids and polyketides

C5 isoprenoid biosynthesis, mevalonate pathway (module M00095, complete in this genome):
1. Acetyl-CoA <=> Acetoacetyl-CoA. 2 Acetyl-CoA <=> CoA + Acetoacetyl-CoA (R00238, EC 2.3.1.9). Catalysed by acetyl-CoA C-acetyltransferase: 135487932, 135487974.
2. Acetoacetyl-CoA + Acetyl-CoA => (S)-3-Hydroxy-3-methylglutaryl-CoA. (S)-3-Hydroxy-3-methylglutaryl-CoA + CoA <=> Acetyl-CoA + H2O + Acetoacetyl-CoA (R01978, EC 2.3.3.10). Catalysed by hydroxymethylglutaryl-CoA synthase: 135486174.
3. (S)-3-Hydroxy-3-methylglutaryl-CoA => (R)-Mevalonate. (R)-Mevalonate + CoA + 2 NADP+ <=> (S)-3-Hydroxy-3-methylglutaryl-CoA + 2 NADPH + 2 H+ (R02082, EC 1.1.1.34). Catalysed by hydroxymethylglutaryl-CoA reductase (NADPH): 135483155.
4. (R)-Mevalonate => (R)-5-Phosphomevalonate. ATP + (R)-Mevalonate <=> ADP + (R)-5-Phosphomevalonate (R02245, EC 2.7.1.36). Catalysed by mevalonate kinase: 135483482.
5. (R)-5-Phosphomevalonate => (R)-5-Diphosphomevalonate. ATP + (R)-5-Phosphomevalonate <=> ADP + (R)-5-Diphosphomevalonate (R03245, EC 2.7.4.2). Catalysed by phosphomevalonate kinase: 135483509.
6. (R)-5-Diphosphomevalonate => Isopentenyl diphosphate. ATP + (R)-5-Diphosphomevalonate <=> ADP + Orthophosphate + Isopentenyl diphosphate + CO2 (R01121, EC 4.1.1.33). Catalysed by diphosphomevalonate decarboxylase: 135496202.
7. Isopentenyl diphosphate <=> Dimethylallyl diphosphate (R01123, EC 5.3.3.2). Catalysed by isopentenyl-diphosphate Delta-isomerase: 135500398.

C10-C20 isoprenoid biosynthesis, non-plant eukaryotes (module M00367, complete in this genome):
1. Dimethylallyl diphosphate + Isopentenyl diphosphate => Geranyl diphosphate. Dimethylallyl diphosphate + Isopentenyl diphosphate <=> Diphosphate + Geranyl diphosphate (R01658, EC 2.5.1.1). Catalysed by farnesyl diphosphate synthase: 135492734; geranylgeranyl diphosphate synthase, type III: 135484401.
2. Geranyl diphosphate + Isopentenyl diphosphate => trans,trans-Farnesyl diphosphate. Geranyl diphosphate + Isopentenyl diphosphate <=> Diphosphate + trans,trans-Farnesyl diphosphate (R02003, EC 2.5.1.10). Catalysed by farnesyl diphosphate synthase: 135492734; geranylgeranyl diphosphate synthase, type III: 135484401.
3. trans,trans-Farnesyl diphosphate + Isopentenyl diphosphate => Geranylgeranyl diphosphate. trans,trans-Farnesyl diphosphate + Isopentenyl diphosphate <=> Diphosphate + Geranylgeranyl diphosphate (R02061, EC 2.5.1.29). Catalysed by geranylgeranyl diphosphate synthase, type III: 135484401.

Further reactions:
* trans,trans-Farnesyl diphosphate => ditrans,polycis-Polyprenyl diphosphate. trans,trans-Farnesyl diphosphate + n Isopentenyl diphosphate <=> ditrans,polycis-Polyprenyl diphosphate + n Diphosphate (R05556, EC 2.5.1.87). Catalysed by ditrans,polycis-polyprenyl diphosphate synthase: 135487850; dehydrodolichyl diphosphate syntase complex subunit NUS1: 135488639.
* trans,trans-Farnesyl diphosphate => all-trans-Decaprenyl diphosphate. trans,trans-Farnesyl diphosphate + 7 Isopentenyl diphosphate <=> all-trans-Decaprenyl diphosphate + 7 Diphosphate (R09249, EC 2.5.1.91). Catalysed by decaprenyl-diphosphate synthase subunit 1: 135498146; decaprenyl-diphosphate synthase subunit 2: 135488643.
* trans,trans-Farnesyl diphosphate => S-Farnesyl protein. trans,trans-Farnesyl diphosphate + Protein-cysteine <=> S-Farnesyl protein + Diphosphate (R09844, EC 2.5.1.58). Catalysed by protein farnesyltransferase subunit beta: 135484364; protein farnesyltransferase/geranylgeranyltransferase type-1 subunit alpha: 135489320.
* S-Farnesyl protein => Protein C-terminal S-farnesyl-L-cysteine. S-Farnesyl protein + H2O <=> Protein C-terminal S-farnesyl-L-cysteine + Peptide (R09845, EC 3.4.24.84). Catalysed by STE24 endopeptidase: 135488417; intramembrane prenyl-peptidase: 135484334.
* Protein C-terminal S-farnesyl-L-cysteine => Protein C-terminal S-farnesyl-L-cysteine methyl ester. S-Adenosyl-L-methionine + Protein C-terminal S-farnesyl-L-cysteine <=> S-Adenosyl-L-homocysteine + Protein C-terminal S-farnesyl-L-cysteine methyl ester (R04496, EC 2.1.1.100). Catalysed by protein-S-isoprenylcysteine O-methyltransferase: 135496801.
* Farnesylcysteine => 2-trans,6-trans-Farnesal. Farnesylcysteine + Oxygen + H2O <=> 2-trans,6-trans-Farnesal + L-Cysteine + Hydrogen peroxide (R09562, EC 1.8.3.5, 1.8.3.6). Catalysed by prenylcysteine oxidase / farnesylcysteine lyase: 135492211.

Modules complete in this genome:
* C10-C20 isoprenoid biosynthesis, non-plant eukaryotes (M00367)
* C5 isoprenoid biosynthesis, mevalonate pathway (M00095)
